Organism: Alkalilimnicola ehrlichii. Proteins placed by automatic annotation (unreviewed entries).

Sub-pathway: glutathione from L-cysteine and L-glutamate
Step 1 of 2: glutamate--cysteine ligase (EC 6.3.2.2). Genes: gshA (CAL65_10625, A0A3E0WWP3)
  L-cysteine + L-glutamate + ATP = gamma-L-glutamyl-L-cysteine + ADP + phosphate + H(+) [RHEA:13285]
Step 2 of 2: glutathione synthase (EC 6.3.2.3). Genes: gshB (CAL65_01685, A0A3E0X3U2)
  gamma-L-glutamyl-L-cysteine + glycine + ATP = glutathione + ADP + phosphate + H(+) [RHEA:13557]

Pathway: glutathione biosynthesis (sulfur metabolism) in Alkalilimnicola ehrlichii.
